Amino acid metabolism > biosynthesis > shikimate family > tryptophan > indole-3-glycerol phosphate synthase
Amborella trichopoda, MapMan bin assignment (PLAZA 5.0)

Identifier: 4.1.5.3.4
Parent bin: Amino acid metabolism > biosynthesis > shikimate family > tryptophan

Genes assigned to this bin (1):
- ATR0751G192
